AGORA2 Lactococcus raffinolactis 4877: NAD metabolism
Organism: Lactococcus raffinolactis 4877
15 reactions and 17 genes.
Reactions are grouped by the subsystem they have in other AGORA2 strains.

1. L-aspartate oxidase (ASPO1), EC 1.4.3.16
   L-aspartate + H2O + O2 -> Hydrogen peroxide + Ammonium + Oxaloacetate  (cytoplasm)
   Genes: g.25584.CDS.2338

2. L-aspartate oxidase (ASPO6), EC 1.4.3.16
   L-aspartate + O2 -> Hydrogen peroxide + H+ + Iminoaspartate  (cytoplasm)
   Genes: 1215915.3.2200.peg

3. quinolinate synthase (QULNS), EC 4.1.99.-
   Dihydroxyacetone phosphate + Iminoaspartate -> 2 H2O + phosphate + quinolinate(2-)  (cytoplasm)
   Genes: 1215915.3.2202.peg or 1215915.3.2203.peg

4. Nicotinate-Nucleotide Diphosphorylase (Carboxylating) (NNDPR), EC 2.4.2.19
   2 H+ + 5-Phospho-alpha-D-ribose 1-diphosphate + quinolinate(2-) -> CO2 + Nicotinate D-ribonucleotide + Diphosphate  (cytoplasm)
   Genes: 1215915.3.2201.peg

5. Nicotinate-Nucleotide Adenylyltransferase (NNATr), EC 2.7.7.1, 2.7.7.18
   ATP + H+ + Nicotinate D-ribonucleotide -> Deamino-NAD+ + Diphosphate  (cytoplasm)
   Genes: 1215915.3.1559_4.peg or 1215915.3.1906_4.peg

6. NAD synthase (nh3) (NADS1), EC 6.3.1.5, 6.3.5.1
   ATP + Deamino-NAD+ + Ammonium -> AMP + H+ + NAD+ + Diphosphate  (cytoplasm)
   Genes: 1215915.3.1560.peg

7. Nicotinate-nucleotide dimethylbenzimidazole phosphoribosyltransferase (NNDMBRT), EC 2.4.2.21
   5,6-Dimethylbenzimidazole + Nicotinate D-ribonucleotide -> N1-(5-Phospho-alpha-D-ribosyl)-5,6-dimethylbenzimidazole + H+ + Nicotinate  (cytoplasm)

8. NAPRTase (NAPRT), EC 2.4.2.11
   H+ + Nicotinate + 5-Phospho-alpha-D-ribose 1-diphosphate -> Nicotinate D-ribonucleotide + Diphosphate  (cytoplasm)
   Genes: g.25584.CDS.1333

9. nucleotide phosphatase (NP1_r), EC 2.4.2.1
   H+ + Nicotinate + alpha-D-Ribose 1-phosphate <-> Nicotinate D-ribonucleoside + phosphate  (cytoplasm)
   Genes: g.25584.CDS.1014 or g.25584.CDS.1115

10. L-aspartate oxidase (ASPO7), EC 1.4.3.16
   L-aspartate + FMN -> Reduced FMN + H+ + Iminoaspartate  (cytoplasm)
   Genes: 1215915.3.peg.2200

11. NAD Kinase (NADK), EC 2.7.1.23
   ATP + NAD+ -> ADP + H+ + NADP+  (cytoplasm)
   Genes: g.25584.CDS.1135

12. NAD kinase (dTTP) (NADK2), EC 2.7.1.23
   dTTP + NAD+ -> dTDP + H+ + NADP+  (cytoplasm)
   Genes: g.25584.CDS.1135

13. nicotinamide-nucleotide adenylyltransferase (NMNAT), EC 2.7.7.1, 2.7.7.18
   ATP + H+ + NMN -> NAD+ + Diphosphate  (cytoplasm)
   Genes: g.25584.CDS.1285 or g.25584.CDS.1880 or g.25584.CDS.1752

14. NMN phosphatase (NMNPH), EC 3.1.3.2
   ADP + H+ + NMN -> ATP + N-Ribosylnicotinamide  (cytoplasm)
   Genes: g.25584.CDS.1285 or g.25584.CDS.1447

15. Purine-Nucleoside Phosphorylase (PNP), EC 2.4.2.-, 2.4.2.1
   phosphate + N-Ribosylnicotinamide <-> H+ + Nicotinamide + alpha-D-Ribose 1-phosphate  (cytoplasm)
   Genes: g.25584.CDS.1014 or g.25584.CDS.1115

Genes: g.25584.CDS.2338, 1215915.3.2200.peg, 1215915.3.peg.2200, g.25584.CDS.1135, 1215915.3.1560.peg, g.25584.CDS.1333, g.25584.CDS.1285, g.25584.CDS.1880, g.25584.CDS.1752, g.25584.CDS.1447, 1215915.3.1559_4.peg, 1215915.3.1906_4.peg, 1215915.3.2201.peg, g.25584.CDS.1014, g.25584.CDS.1115, 1215915.3.2202.peg, 1215915.3.2203.peg